CDP-diacylglycerol biosynthesis in Palleronia caenipelagi

Class: Phospholipid metabolism. Proteins placed by automatic annotation (unreviewed entries).

Sub-pathway: CDP-diacylglycerol from sn-glycerol 3-phosphate
Step 3 of 3: phosphatidate cytidylyltransferase (EC 2.7.7.41). Genes: FEV53_07300 (A0A547Q635)
  a 1,2-diacyl-sn-glycero-3-phosphate + CTP + H(+) = a CDP-1,2-diacyl-sn-glycerol + diphosphate [RHEA:16229]
